lipid-dependent phytate biosynthesis II (via Ins(1,3,4)P3)

Organism: Zea mays M162W
Source: MaizeGDB_E2P2_M162W E2P2 pathway table (computationally predicted pathway/genome database)

Reaction steps:
1. D-myo-inositol (1,3,4)-trisphosphate + ATP => H+ + D-myo-inositol (1,3,4,6)-tetrakisphosphate + ADP (EC 2.7.1.159; 2.7.1.133-RXN)
   no enzyme is linked to this step in the database
2. D-myo-inositol (1,3,4,6)-tetrakisphosphate + ATP => H+ + 1D-myo-inositol (1,2,3,4,6)-pentakisphosphate + ADP (EC 2.7.1; RXN-7185)
   no enzyme is linked to this step in the database
3. 1D-myo-inositol (1,2,3,4,6)-pentakisphosphate + ATP => H+ + phytate + ADP (EC 2.7.1.140; RXN-7186)
   no enzyme is linked to this step in the database
4. D-myo-inositol (1,3,4)-trisphosphate + ATP => H+ + D-myo-inositol (1,3,4,5)-tetrakisphosphate + ADP (EC 2.7.1.159; 2.7.1.139-RXN)
   enzyme: inositol-1,3,4-trisphosphate 5/6-kinase, encoded by Zm00033ab025740, Zm00033ab026620, Zm00033ab058640, Zm00033ab059180, Zm00033ab071260, Zm00033ab190560, Zm00033ab228250, Zm00033ab255190, Zm00033ab338050, Zm00033ab394960, Zm00033ab422310
5. D-myo-inositol (1,3,4,5)-tetrakisphosphate + ATP => H+ + D-myo-inositol 1,3,4,5,6-pentakisphosphate + ADP (EC 2.7.1.151; RXN-7184)
   enzyme: inositol-polyphosphate multikinase, encoded by Zm00033ab052590, Zm00033ab079890, Zm00033ab256630, Zm00033ab419560
6. D-myo-inositol (1,3,4,6)-tetrakisphosphate + ATP => H+ + D-myo-inositol 1,3,4,5,6-pentakisphosphate + ADP (EC 2.7.1.140; 2.7.1.140-RXN)
   enzyme: inositol-tetrakisphosphate 5-kinase, encoded by Zm00033ab052590, Zm00033ab079890, Zm00033ab256630, Zm00033ab419560
   follows step 1
7. ATP + D-myo-inositol 1,3,4,5,6-pentakisphosphate => ADP + phytate + H+ (EC 2.7.1.158; RXN-7163)
   enzyme: inositol-pentakisphosphate 2-kinase, encoded by Zm00033ab070830, Zm00033ab458050
   follows step 5

Genes (17): Zm00033ab025740, Zm00033ab026620, Zm00033ab058640, Zm00033ab059180, Zm00033ab071260, Zm00033ab190560, Zm00033ab228250, Zm00033ab255190, Zm00033ab338050, Zm00033ab394960, Zm00033ab422310, Zm00033ab052590, Zm00033ab079890, Zm00033ab256630, Zm00033ab419560, Zm00033ab070830, Zm00033ab458050

Identifier: PWY-4562
Synonyms: lipid-dependent phytic acid biosynthesis II (via Ins(1,3,4)P3); lipid-dependent InsP6 biosynthesis II (via Ins(1,3,4)P3)
Pathway class: Cyclitol Degradation; Cyclitols Biosynthesis
Linked pathways: D-myo-inositol 1,3,4,5,6-pentakisphosphate -> lipid-dependent phytate biosynthesis I (via Ins(1,4,5)P3)

Summary (from the reference record of this pathway):
General Information: Phytate (phytic acid) is the most abundant myo-inositol phosphate (hexakisphosphate) in plant cells. Phytate serves as a storage form of myo-inositol, phosphate and mineral nutrients for utilization during seed germination and seedling growth. It is deposited within single-membrane storage organelles referred to as protein bodies and is usually present as mixed complexes with minerals (K+, Mg2+, Ca2+, Fe2+, Zn2+) known as phytin [PMID 11590064, 8744268]. Up to 80% of the total seed phosphorus is stored in phytin [PMID 15700415]. Although phytate is found in large quantities in seeds, it is also present in other plant tissues and organs such as pollen, roots, tuber and turions (for review see [PMID 14568069]). The potential of phytate to form very stable complexes with mineral and proteins confers upon this molecule its notorious antinutritional properties. Humans and monogastric animals lack the hydrolytic phytases in their digestive tract. Therefore, the high concentrations of phytate in food grains and its ability to chelate mineral cations compromise mineral absorption. Undigested phytate in animal waste also contributes to eutrophication and environmental phosphorus pollution [PMID 11590064, 11906835]. Currently, little is known of the biosynthesis of phytate. There appears to be several routes of synthesis: a lipid-dependent route which uses Ins(1,4,5)P3 produced from phosphatidylinositol 4,5-biphosphate hydrolysis by phospholipase C (see phospholipases), and a lipid-independent route relying on the phosphorylation of myo-inositol or Ins(3)P. This Pathway in Plants: In this pathway, phytate is also obtained from the successive phosphorylation of Ins(1,4,5)P3 released from PtdIns(4,5)P2 (phosphatidylinositol 4,5-biphosphate) by the action of a specific phospholipase C, as is the case in lipid-dependent phytate biosynthesis I (via Ins(1,4,5)P3). The utilization of lipid-derived Ins(1,4,5)P3, however, is indirect in that it first requires the conversion of Ins(1,4,5)P3 to Ins(1,3,4)P3. This presumably occurs through the action of a 3-kinase which produces Ins(1,3,4,5)P4, which is then hydrolyzed by a 5-phosphatase to produce Ins(1,3,4)P3 [PMID 14568069]. Ins(1,3,4)P3 is then converted by a type of Ins trisphosphate kinases which do not recognize Ins(1,4,5)P3 as substrate: an Ins(1,3,4)P3 5-/6-kinase. The following phosphorylation steps are catalyzed by the same enzymes used in lipid-dependent phytate biosynthesis I (via Ins(1,4,5)P3): an Ins(1,4,5)P3 3-/5-/6-kinase, which in Arabidopsis thaliana is encoded by two genes, AtIPK2α andAtIPK2β; and an inositol polyphosphate 2-kinase, encoded by the Arabidopsis AtIPK1 gene. All of these proteins can catalyze the conversion of several inositol phosphates.
